Organism: Triticum aestivum
Source: PlantRegMap (part 1 of 2)

Genes with the motif in their promoter (1418):
EPlTAEG00000000023 EPlTAEG00000000636 EPlTAEG00000000983 EPlTAEG00000001242 EPlTAEG00000001254 EPlTAEG00000001306 EPlTAEG00000001883 EPlTAEG00000002093 EPlTAEG00000002226 EPlTAEG00000002504 EPlTAEG00000002523 EPlTAEG00000002821 EPlTAEG00000002928 EPlTAEG00000003040 EPlTAEG00000003241 EPlTAEG00000003523 EPlTAEG00000003754 EPlTAEG00000003823 EPlTAEG00000003902 EPlTAEG00000003962 EPlTAEG00000004117 EPlTAEG00000004137 EPlTAEG00000004170 EPlTAEG00000004338 EPlTAEG00000004378
EPlTAEG00000004527 EPlTAEG00000004558 EPlTAEG00000004793 EPlTAEG00000004868 EPlTAEG00000005319 EPlTAEG00000005328 EPlTAEG00000005587 EPlTAEG00000006027 EPlTAEG00000006094 EPlTAEG00000006248 EPlTAEG00000006348 EPlTAEG00000006421 EPlTAEG00000006601 EPlTAEG00000006669 EPlTAEG00000006707 EPlTAEG00000007092 EPlTAEG00000007296 EPlTAEG00000007324 EPlTAEG00000007519 EPlTAEG00000007709 EPlTAEG00000007734 EPlTAEG00000007754 EPlTAEG00000007906 EPlTAEG00000008026 EPlTAEG00000008307
EPlTAEG00000008340 EPlTAEG00000008367 EPlTAEG00000008673 EPlTAEG00000008734 EPlTAEG00000008766 EPlTAEG00000008945 EPlTAEG00000009183 EPlTAEG00000009215 EPlTAEG00000009228 EPlTAEG00000009370 EPlTAEG00000009476 EPlTAEG00000009500 TRAES3BF002600070CFD_g TRAES3BF003100020CFD_g TRAES3BF003200010CFD_g TRAES3BF005500020CFD_g TRAES3BF005900030CFD_g TRAES3BF007100070CFD_g TRAES3BF007300570CFD_g TRAES3BF008500160CFD_g TRAES3BF009500080CFD_g TRAES3BF009500100CFD_g TRAES3BF010400240CFD_g TRAES3BF010400310CFD_g TRAES3BF010500010CFD_g
TRAES3BF010600080CFD_g TRAES3BF010600150CFD_g TRAES3BF011100030CFD_g TRAES3BF012400020CFD_g TRAES3BF012500020CFD_g TRAES3BF016800060CFD_g TRAES3BF016900050CFD_g TRAES3BF019000070CFD_g TRAES3BF019300150CFD_g TRAES3BF020100160CFD_g TRAES3BF021600090CFD_g TRAES3BF021800160CFD_g TRAES3BF022700030CFD_g TRAES3BF024700060CFD_g TRAES3BF024700310CFD_g TRAES3BF028700050CFD_g TRAES3BF029300010CFD_g TRAES3BF030900020CFD_g TRAES3BF032600020CFD_g TRAES3BF032800030CFD_g TRAES3BF033900050CFD_g TRAES3BF034000020CFD_g TRAES3BF034700030CFD_g TRAES3BF034800080CFD_g TRAES3BF035200170CFD_g
TRAES3BF035300150CFD_g TRAES3BF035600030CFD_g TRAES3BF035800030CFD_g TRAES3BF035900090CFD_g TRAES3BF035900100CFD_g TRAES3BF035900110CFD_g TRAES3BF036000060CFD_g TRAES3BF036000180CFD_g TRAES3BF036800160CFD_g TRAES3BF038300100CFD_g TRAES3BF038300150CFD_g TRAES3BF039400070CFD_g TRAES3BF045500070CFD_g TRAES3BF045500140CFD_g TRAES3BF045500280CFD_g TRAES3BF048200040CFD_g TRAES3BF048500060CFD_g TRAES3BF048700050CFD_g TRAES3BF049300050CFD_g TRAES3BF050700010CFD_g TRAES3BF050800070CFD_g TRAES3BF050900090CFD_g TRAES3BF051600070CFD_g TRAES3BF052200020CFD_g TRAES3BF052600010CFD_g
TRAES3BF052800020CFD_g TRAES3BF053100320CFD_g TRAES3BF053100330CFD_g TRAES3BF053200010CFD_g TRAES3BF054300040CFD_g TRAES3BF055400020CFD_g TRAES3BF055900010CFD_g TRAES3BF057800060CFD_g TRAES3BF058900100CFD_g TRAES3BF060200160CFD_g TRAES3BF064800020CFD_g TRAES3BF064800030CFD_g TRAES3BF064800070CFD_g TRAES3BF064800210CFD_g TRAES3BF065400070CFD_g TRAES3BF065600010CFD_ncg TRAES3BF065800030CFD_g TRAES3BF066000030CFD_g TRAES3BF067100010CFD_TG TRAES3BF067100060CFD_g TRAES3BF067800030CFD_g TRAES3BF067800300CFD_g TRAES3BF068500090CFD_g TRAES3BF068600030CFD_g TRAES3BF069100090CFD_g
TRAES3BF069400010CFD_TG TRAES3BF071100010CFD_g TRAES3BF072500050CFD_g TRAES3BF072800020CFD_g TRAES3BF074800020CFD_g TRAES3BF075200010CFD_g TRAES3BF076900010CFD_g TRAES3BF077100010CFD_g TRAES3BF077100020CFD_g TRAES3BF077100030CFD_g TRAES3BF077300030CFD_g TRAES3BF077500030CFD_g TRAES3BF078400040CFD_g TRAES3BF080100030CFD_g TRAES3BF080100100CFD_g TRAES3BF082000050CFD_g TRAES3BF082400060CFD_g TRAES3BF082400090CFD_g TRAES3BF082500080CFD_g TRAES3BF082600160CFD_g TRAES3BF085700010CFD_g TRAES3BF088400060CFD_g TRAES3BF088400070CFD_g TRAES3BF088600030CFD_g TRAES3BF088600070CFD_g
TRAES3BF089400060CFD_g TRAES3BF089900030CFD_g TRAES3BF090100090CFD_g TRAES3BF090700050CFD_g TRAES3BF091000070CFD_g TRAES3BF091500060CFD_g TRAES3BF091800020CFD_g TRAES3BF091900030CFD_g TRAES3BF093200010CFD_NCG TRAES3BF093200020CFD_g TRAES3BF093600010CFD_g TRAES3BF093700060CFD_g TRAES3BF094000060CFD_g TRAES3BF098400050CFD_g TRAES3BF098600060CFD_g TRAES3BF099700010CFD_g TRAES3BF101100080CFD_g TRAES3BF103100040CFD_g TRAES3BF104900090CFD_g TRAES3BF106700020CFD_g TRAES3BF109900040CFD_g TRAES3BF110300010CFD_g TRAES3BF111600140CFD_g TRAES3BF111600230CFD_g TRAES3BF113200140CFD_g
TRAES3BF113300090CFD_g TRAES3BF114600210CFD_g TRAES3BF116200160CFD_g TRAES3BF133600010CFD_TG TRAES3BF136000050CFD_g TRAES3BF136700080CFD_g TRAES3BF140400010CFD_g TRAES3BF142600020CFD_g TRAES3BF152900040CFD_g TRAES3BF153000010CFD_g TRAES3BF154700030CFD_g TRAES3BF156400010CFD_g TRAES3BF156400060CFD_g TRAES3BF175800010CFD_g TRAES3BF178200080CFD_g TRAES3BF178700020CFD_g TRAES3BF186800010CFD_g TRAES3BF186900040CFD_g TRAES3BF201400020CFD_g TRAES3BF234900010CFD_g TRAES3BF245700010CFD_g TRAES3BF253700030CFD_g TRAES3BF267200030CFD_g TRAES3BF267400010CFD_g TRAES3BF272900010CFD_g
TRAES3BF273600010CFD_NCG TRAES3BF274200060CFD_g TRAES3BF276900010CFD_g TRAES3BF277700010CFD_g TRAES3BF279000150CFD_g TRAES3BF279600050CFD_g Traes_1AL_1A9B5A1C2 Traes_1AL_1FA55DB17 Traes_1AL_21556BB18 Traes_1AL_287433591 Traes_1AL_2C64052F0 Traes_1AL_2EA7AE362 Traes_1AL_2EE300C85 Traes_1AL_3EC96C539 Traes_1AL_41717830F Traes_1AL_43D709979 Traes_1AL_46F40DCDD Traes_1AL_4D9D319D3 Traes_1AL_4F3CAE982 Traes_1AL_5E2C30B46 Traes_1AL_638691536 Traes_1AL_738358449 Traes_1AL_75166A6E7 Traes_1AL_7949994C7 Traes_1AL_8C2CB0DE9
Traes_1AL_8F917ED50 Traes_1AL_91299CB97 Traes_1AL_A16202A31 Traes_1AL_A66798759 Traes_1AL_B69FCAA8E Traes_1AL_BEB451473 Traes_1AL_C1EF04361 Traes_1AL_D39C4F23A Traes_1AL_E00BF49A8 Traes_1AL_E1701918C Traes_1AL_ED83D13D4 Traes_1AL_F245CC03B Traes_1AL_F2E148E42 Traes_1AL_F39892401 Traes_1AL_F45DFE925 Traes_1AL_F6A19E672 Traes_1AL_FD7448458 Traes_1AL_FE11953B2 Traes_1AS_1C10F23F2 Traes_1AS_251E1B39F Traes_1AS_306BB8CFE Traes_1AS_35E2ECF57 Traes_1AS_488596E82 Traes_1AS_49D9971F6 Traes_1AS_4A9E433A7
Traes_1AS_4E0945B3A Traes_1AS_60F26E87C Traes_1AS_6328FD27D Traes_1AS_6728BDE9B Traes_1AS_6856B29BB Traes_1AS_6D5C3AA87 Traes_1AS_789A7BFEF Traes_1AS_7D8426015 Traes_1AS_8BC3AE1A8 Traes_1AS_93F262E7F Traes_1AS_963184375 Traes_1AS_965429A92 Traes_1AS_AB0BBA243 Traes_1AS_BD3EF32C5 Traes_1AS_BE0E1A789 Traes_1AS_C4DE5BC65 Traes_1BL_07B8BFA42 Traes_1BL_0A996D4A2 Traes_1BL_0FC423766 Traes_1BL_1659967FA Traes_1BL_1939C6883 Traes_1BL_2426A1F42 Traes_1BL_25066472E Traes_1BL_32F10AE2C Traes_1BL_405FE0DBA
Traes_1BL_4072331B5 Traes_1BL_432BBE427 Traes_1BL_4BCD4566B Traes_1BL_50723B2C8 Traes_1BL_514DCE760 Traes_1BL_59A688795 Traes_1BL_5AD7A51E2 Traes_1BL_5ED9A20B3 Traes_1BL_5ED9A20B31 Traes_1BL_5F5FD0364 Traes_1BL_6419FCF64 Traes_1BL_64564A6D8 Traes_1BL_682638D5F Traes_1BL_6B9E617F7 Traes_1BL_6F0F704B0 Traes_1BL_70D3FC76B Traes_1BL_765AD8211 Traes_1BL_8C045AB78 Traes_1BL_8F7625A75 Traes_1BL_8FABA743F Traes_1BL_9C2B2A24A Traes_1BL_A284F4B3C Traes_1BL_A691CB10B Traes_1BL_B5F7B6842 Traes_1BL_B7318A659
Traes_1BL_BC5195717 Traes_1BL_C21B7C658 Traes_1BL_D20749C1D Traes_1BL_D9AD1E5B1 Traes_1BL_DF66FC4FE Traes_1BL_E3A9B3AFD Traes_1BL_EE6E6B808 Traes_1BL_FB9F64F641 Traes_1BS_0336F750F Traes_1BS_0819E184F Traes_1BS_1012C7359 Traes_1BS_12A93E46E Traes_1BS_215525F54 Traes_1BS_2E766829E Traes_1BS_336C90B81 Traes_1BS_5A23A63FA Traes_1BS_6076B22F5 Traes_1BS_672D28589 Traes_1BS_A946C6630 Traes_1BS_AF17003EB Traes_1BS_B2B5394E5 Traes_1BS_CB79E251D Traes_1BS_D11AB25D6 Traes_1BS_D2EFB1C27 Traes_1BS_D814E564B
Traes_1BS_DCB303177 Traes_1BS_F226DF9B4 Traes_1BS_F25D02BF4 Traes_1DL_0991AB2DD Traes_1DL_0CE70D337 Traes_1DL_0E4BA3B9A Traes_1DL_114FC7F3D Traes_1DL_1E7B1AA3F Traes_1DL_293FC1196 Traes_1DL_318686C5D Traes_1DL_31E85CE0E Traes_1DL_3D2D44A67 Traes_1DL_42AF2107B Traes_1DL_42AF2107B1 Traes_1DL_43133D37D Traes_1DL_48CC7D8E0 Traes_1DL_5ACBC5D09 Traes_1DL_717DA8B3F Traes_1DL_7A2A028A3 Traes_1DL_82A5B3AB4 Traes_1DL_A0C209C4F Traes_1DL_AB11956C9 Traes_1DL_B1B8ADCC3 Traes_1DL_B7E76AFE6 Traes_1DL_BDFCAAEC6
Traes_1DL_BFD641AD9 Traes_1DL_C2BDA84CE Traes_1DL_C509C7DC4 Traes_1DL_CC1643F98 Traes_1DL_D5F3DA85C Traes_1DL_E7D77536E Traes_1DL_EA5779CFA Traes_1DS_0065FFFFF Traes_1DS_047DA63CE Traes_1DS_05BECEA65 Traes_1DS_0E294C477 Traes_1DS_0E91E3E72 Traes_1DS_248F1A4C2 Traes_1DS_2FC9032D5 Traes_1DS_34596D06E Traes_1DS_549FC6E56 Traes_1DS_5615CA520 Traes_1DS_5852D4AB6 Traes_1DS_6F2879364 Traes_1DS_7915A546F Traes_1DS_84F9F239F Traes_1DS_89FDB944A Traes_1DS_8C0C4C146 Traes_1DS_91D14CD7B Traes_1DS_B39E8C867
Traes_1DS_CDDEC8AF4 Traes_1DS_D7033DB90 Traes_2AL_0148EBBA0 Traes_2AL_09333829B Traes_2AL_0B490D7DD Traes_2AL_0E56AC3BF Traes_2AL_165C9F211 Traes_2AL_176C953B9 Traes_2AL_1DC03057C Traes_2AL_26065F906 Traes_2AL_2FA18FD61 Traes_2AL_2FF604DA9 Traes_2AL_424016FF1 Traes_2AL_42B045FBC Traes_2AL_43496C3C5 Traes_2AL_43E7E5FD1 Traes_2AL_4A973896C Traes_2AL_4DCD06BE9 Traes_2AL_50F72DD28 Traes_2AL_510845650 Traes_2AL_53247DDFF Traes_2AL_586D38EC1 Traes_2AL_6069CDC14 Traes_2AL_65B300237 Traes_2AL_667EB02B9
Traes_2AL_6A3BDE6B5 Traes_2AL_728CADFD3 Traes_2AL_77F70A60C Traes_2AL_78E9FF61A Traes_2AL_8111BA8D1 Traes_2AL_81CAF6C30 Traes_2AL_83B93754E Traes_2AL_8FAB8A695 Traes_2AL_92939B028 Traes_2AL_93AB6A172 Traes_2AL_9AD482C35 Traes_2AL_9D716D8A9 Traes_2AL_9EBB4B5AF Traes_2AL_B794BBB06 Traes_2AL_C2979B0C3 Traes_2AL_C9C97E786 Traes_2AL_CD41BAC42 Traes_2AL_CFC315813 Traes_2AL_D1A266D6F Traes_2AL_DD1DA8BD1 Traes_2AL_E0F4B3063 Traes_2AL_E14DBCFFE Traes_2AL_E1CE84FD9 Traes_2AL_EE7CA0809 Traes_2AL_F5ACDF602
Traes_2AL_FC063DCDD Traes_2AL_FC6DD1383 Traes_2AL_FCC39ED2D Traes_2AL_FE47D9C86 Traes_2AL_FF65AEDE5 Traes_2AS_11CD58DCB Traes_2AS_163C67BA9 Traes_2AS_174193654 Traes_2AS_1ECC1BEDE Traes_2AS_2112E70A9 Traes_2AS_25AACE7BC Traes_2AS_28D176627 Traes_2AS_2F1DE0414 Traes_2AS_32BC175FD Traes_2AS_3494A0C6E Traes_2AS_3ADE97AEF Traes_2AS_409CAEDB6 Traes_2AS_457604359 Traes_2AS_649416544 Traes_2AS_7631F6B07 Traes_2AS_7C177F9DB Traes_2AS_8623E1AB9 Traes_2AS_87EF37490 Traes_2AS_88A2E1E19 Traes_2AS_8D197E632
Traes_2AS_8E21314B5 Traes_2AS_925859C0B Traes_2AS_99DB98818 Traes_2AS_AC17174B3 Traes_2AS_ADA59BD4F Traes_2AS_B45C771F0 Traes_2AS_B86EFFF66 Traes_2AS_C24F72BD8 Traes_2AS_C4D4763D6 Traes_2AS_C7FDEDE27 Traes_2AS_C9AA78C68 Traes_2AS_D93D3F5721 Traes_2AS_E1BC5FF2C Traes_2AS_E6E3B4B88 Traes_2AS_FACC395EF Traes_2AS_FE675E180 Traes_2BL_0021AA419 Traes_2BL_0574E1B45 Traes_2BL_0A67EDAC4 Traes_2BL_0E73A960F Traes_2BL_0F18ED637 Traes_2BL_107636664 Traes_2BL_185ED969B Traes_2BL_1CB58DAF4 Traes_2BL_1E1DA82CC
Traes_2BL_226D32292 Traes_2BL_227555978 Traes_2BL_23678833C Traes_2BL_26D525223 Traes_2BL_2A038CE73 Traes_2BL_31D4D0A2C Traes_2BL_31D9B7363 Traes_2BL_339C6874F Traes_2BL_34C8D58E2 Traes_2BL_3B40ADBC3 Traes_2BL_3C24458BC Traes_2BL_41F1A5E5F Traes_2BL_4DE8A07B7 Traes_2BL_5A62BB73D Traes_2BL_5B0460EA4 Traes_2BL_5CE2B0A2D Traes_2BL_60B4F6818 Traes_2BL_621DAFE84 Traes_2BL_6E1115609 Traes_2BL_70963418B Traes_2BL_73CE59958 Traes_2BL_79FE1CC8F Traes_2BL_7E0071584 Traes_2BL_806DB4E70 Traes_2BL_81DC29FE8
Traes_2BL_8BA41BEEA Traes_2BL_8EBA213C8 Traes_2BL_8FF6FF942 Traes_2BL_98A25F99F Traes_2BL_9BCD16B29 Traes_2BL_A387381AB Traes_2BL_A544F7DD9 Traes_2BL_A73892D5E Traes_2BL_A783B7E06 Traes_2BL_AAAF038F3 Traes_2BL_AFF8E770F Traes_2BL_B48E2B2A1 Traes_2BL_B60C8C0F6 Traes_2BL_B614F03D1 Traes_2BL_B9557ED2D Traes_2BL_BE75F56F9 Traes_2BL_C2539898E Traes_2BL_C3EE966D4 Traes_2BL_C55F59F6A Traes_2BL_C56E426AC Traes_2BL_C81906977 Traes_2BL_CEE2769EF Traes_2BL_D1CFC6332 Traes_2BL_D9D644AE3 Traes_2BL_DDE4916E6
Traes_2BL_E02A83F66 Traes_2BL_E25CAC0B3 Traes_2BL_E6F9FB0FD Traes_2BL_EED456A17 Traes_2BL_FDFB73D87 Traes_2BS_00C394760 Traes_2BS_06B145442 Traes_2BS_080E947B7 Traes_2BS_0AE7A9CC21 Traes_2BS_11131541B Traes_2BS_123C8B510 Traes_2BS_13520D45B Traes_2BS_15744CFD6 Traes_2BS_1AC0B9321 Traes_2BS_221659629 Traes_2BS_28B8447B8 Traes_2BS_2CA9DB5DE Traes_2BS_3212EB7DF Traes_2BS_3425A3A75 Traes_2BS_3518F803C Traes_2BS_380EC4D1E Traes_2BS_3EE95C822 Traes_2BS_4600D4B54 Traes_2BS_50BE66985 Traes_2BS_584CC2068
Traes_2BS_6A66DB243 Traes_2BS_74C85C8A4 Traes_2BS_9AA576EB4 Traes_2BS_AF8E6B27A Traes_2BS_B3A88F254 Traes_2BS_B58B50321 Traes_2BS_B83FBBF5B Traes_2BS_D8EC76A3B Traes_2BS_DCE964DEC Traes_2BS_DDCEEE1DE Traes_2BS_E31A64A56 Traes_2BS_E8E5ED03B Traes_2BS_EA063BB91 Traes_2BS_EB80B2584 Traes_2BS_F23D9EA93 Traes_2BS_F2410FE2C Traes_2BS_F6A5E8996 Traes_2BS_F9F811144 Traes_2BS_FB3F5E589 Traes_2BS_FD01C1351 Traes_2BS_FEBB2BA1A Traes_2DL_0367084B6 Traes_2DL_1751C5EF1 Traes_2DL_1815C4C40 Traes_2DL_1C3819DB2
Traes_2DL_24AC7EC8A Traes_2DL_330051E53 Traes_2DL_330051E531 Traes_2DL_33C671012 Traes_2DL_44552FCF2 Traes_2DL_47E007976 Traes_2DL_4AD6A050F Traes_2DL_4C7EBA068 Traes_2DL_4D260CDD4 Traes_2DL_55E36F1FC Traes_2DL_64EAA3388 Traes_2DL_6D27A5C11 Traes_2DL_83168C1E0 Traes_2DL_873EA2131 Traes_2DL_8AC61BC73 Traes_2DL_91E1DF985 Traes_2DL_94B48B5ED Traes_2DL_9F8AC7245 Traes_2DL_AF092AF67 Traes_2DL_B37EC8078 Traes_2DL_B8483F711 Traes_2DL_C56BC9707 Traes_2DL_E91FB0C61 Traes_2DL_EA1297A24 Traes_2DL_F2F7C43CE
Traes_2DS_26FAA3EC9 Traes_2DS_2A566C003 Traes_2DS_2C9438050 Traes_2DS_2D035BAFD Traes_2DS_3AB99E493 Traes_2DS_3ED3F7AC2 Traes_2DS_41054BBD7 Traes_2DS_41297DAF8 Traes_2DS_4925395EC Traes_2DS_61CF31341 Traes_2DS_62112BBEF Traes_2DS_6AA5DA53A Traes_2DS_7FA2B76541 Traes_2DS_84B0B1272 Traes_2DS_87EBC0D01 Traes_2DS_9D2865871 Traes_2DS_AC885F2A7 Traes_2DS_B81752301 Traes_2DS_BCA5E00B5 Traes_2DS_C2CFC5948 Traes_2DS_D9275A9A4 Traes_2DS_DDD657D66 Traes_2DS_E2371AC45 Traes_2DS_E2409D8B1 Traes_2DS_E2C86DD0E
Traes_2DS_F9C045292 Traes_2DS_FBA6F9A84 Traes_2DS_FEFE7D739 Traes_2DS_FF9614A8B Traes_3AL_0A46D679D Traes_3AL_0B798E361 Traes_3AL_231D9596A Traes_3AL_252763676 Traes_3AL_3ACAED752 Traes_3AL_482E74F45 Traes_3AL_762B834F8 Traes_3AL_7C470C438 Traes_3AL_89066EF1F Traes_3AL_8A24FA0FF Traes_3AL_BD714FEC6 Traes_3AL_DC3D5F65E Traes_3AL_E11E02F91 Traes_3AL_FCC1F418D Traes_3AL_FE735DFE9 Traes_3AL_FED51E346 Traes_3AS_010318DFA Traes_3AS_0B6AF43D0 Traes_3AS_360046B1D Traes_3AS_3829A38D8 Traes_3AS_39C841C97
Traes_3AS_3FD5C992D Traes_3AS_4310A2281 Traes_3AS_541E182FC Traes_3AS_584D7F5B5 Traes_3AS_59FF0B1BD Traes_3AS_639F4A8B2 Traes_3AS_68240596D Traes_3AS_860783913 Traes_3AS_892E3D3D2 Traes_3AS_911E75040 Traes_3AS_E7B51477B Traes_3B_08348F0C2 Traes_3B_1396EA938 Traes_3B_29F91AA70 Traes_3B_5FDDEC00B Traes_3B_636D755BB Traes_3B_66E6F37E0 Traes_3B_7751E8867 Traes_3B_7A063CFC2 Traes_3B_7CB7CF2F4 Traes_3B_90B765701 Traes_3B_9A5FA4417 Traes_3B_CBED2F0C1 Traes_3B_D94A71C85 Traes_3B_F1706138E

Regulon: Traes_7DL_68B814464 targets
